Pathway: Carbon fixation pathways in prokaryotes - Thermococcus piezophilus
KEGG pathway tpie00720
Organism: Thermococcus piezophilus (Prokaryotes > Archaea > Methanobacteriota > Thermococcus)
The steps and any description are KEGG's general ones. This genome's genes are matched to them by orthology.
Class: Metabolism > Energy metabolism

[Reactions]
- (S)-Methylmalonyl-CoA => (R)-Methylmalonyl-CoA. (R)-Methylmalonyl-CoA <=> (S)-Methylmalonyl-CoA (R02765, EC 5.1.99.1). Catalysed by methylmalonyl-CoA/ethylmalonyl-CoA epimerase: A7C91_00875.
- (R)-Methylmalonyl-CoA <=> Succinyl-CoA (R00833, EC 5.4.99.2). Catalysed by methylmalonyl-CoA mutase, N-terminal domain: A7C91_01055; methylmalonyl-CoA mutase, C-terminal domain: A7C91_00885.
- Acetoacetyl-CoA => Acetyl-CoA. 2 Acetyl-CoA <=> CoA + Acetoacetyl-CoA (R00238, EC 2.3.1.9). Catalysed by acetyl-CoA C-acetyltransferase: A7C91_02130.
- Acetyl-CoA => Pyruvate. 2 Reduced ferredoxin + Acetyl-CoA + CO2 + 2 H+ <=> 2 Oxidized ferredoxin + Pyruvate + CoA (R01196, EC 1.2.7.1, 1.2.7.11). Catalysed by pyruvate ferredoxin oxidoreductase alpha subunit: porA (A7C91_04885); pyruvate ferredoxin oxidoreductase beta subunit: A7C91_04880; pyruvate ferredoxin oxidoreductase delta subunit: porD (A7C91_04890); 2-oxoglutarate/2-oxoacid ferredoxin oxidoreductase subunit alpha: A7C91_08935, A7C91_08950, A7C91_10485; 2-oxoglutarate/2-oxoacid ferredoxin oxidoreductase subunit beta: A7C91_08930, A7C91_08945, A7C91_10490; 2-oxoisovalerate/pyruvate ferredoxin oxidoreductase gamma subunit: A7C91_04910.
- Pyruvate => Phosphoenolpyruvate. ATP + Pyruvate + H2O <=> AMP + Phosphoenolpyruvate + Orthophosphate (R00199, EC 2.7.9.2). Catalysed by pyruvate, water dikinase: A7C91_06825.
- Pyruvate => Oxaloacetate. ATP + Pyruvate + HCO3- <=> ADP + Orthophosphate + Oxaloacetate (R00344, EC 6.4.1.1). Catalysed by pyruvate carboxylase subunit B: A7C91_00065.
- Succinyl-CoA => 2-Oxoglutarate. 2 Reduced ferredoxin + Succinyl-CoA + CO2 + 2 H+ <=> 2 Oxidized ferredoxin + 2-Oxoglutarate + CoA (R01197, EC 1.2.7.11, 1.2.7.3). Catalysed by 2-oxoglutarate/2-oxoacid ferredoxin oxidoreductase subunit alpha: A7C91_08935, A7C91_08950, A7C91_10485; 2-oxoglutarate/2-oxoacid ferredoxin oxidoreductase subunit beta: A7C91_08930, A7C91_08945, A7C91_10490; 2-oxoglutarate ferredoxin oxidoreductase subunit delta: A7C91_08955; 2-oxoglutarate ferredoxin oxidoreductase subunit gamma: A7C91_08925, A7C91_08940.
- Acetate => Acetyl-CoA. ATP + Acetate + CoA <=> AMP + Diphosphate + Acetyl-CoA (R00235, EC 6.2.1.1). Catalysed by acetyl-CoA synthetase: A7C91_04870.
